MapMan bin: Protein modification > phosphorylation > TKL protein kinase superfamily > protein kinase (LRR-VII)
Species: Daucus carota
Database: MapMan bin assignment (PLAZA 5.0)
Identifier: 18.4.1.7
Parent bin: Protein modification > phosphorylation > TKL protein kinase superfamily

Genes assigned to this bin (16):
DCAR_022443, DCAR_014812, DCAR_019391, DCAR_003996, DCAR_009472, DCAR_020151, DCAR_028922, DCAR_017906, DCAR_007941, DCAR_017907, DCAR_006791, DCAR_025994, DCAR_027989, DCAR_009947, DCAR_000879, DCAR_005210
